A KEGG organism pathway
Organism: Prunus dulcis (almond) (Eukaryotes > Plants > Eudicots > Rose family)
Genes are placed on KEGG's reference pathway by orthology. The organism may not use every step.
Only part of this genome's gene assignments is listed here.

Reaction sequence 1
1. 9'-cis-Neoxanthin => Xanthoxin. 9'-cis-Neoxanthin + Oxygen <=> Xanthoxin + C25-Allenic-apo-aldehyde (R06952, EC 1.13.11.51). Catalysed by 9-cis-epoxycarotenoid dioxygenase: 117614927, 117615268, 117625163, 117625951.
2. New starting compound: 9-cis-Violaxanthin => Xanthoxin. 9-cis-Violaxanthin + Oxygen <=> Xanthoxin + C25-Epoxy-apo-aldehyde (R06953, EC 1.13.11.51). Catalysed by 9-cis-epoxycarotenoid dioxygenase: 117614927, 117615268, 117625163, 117625951.
3. Xanthoxin => Abscisic aldehyde. Xanthoxin + NAD+ <=> Abscisic aldehyde + NADH + H+ (R06954, EC 1.1.1.288). Catalysed by xanthoxin dehydrogenase: 117620278.
4. Abscisic aldehyde => Abscisate. Abscisic aldehyde + H2O + Oxygen <=> Abscisate + Hydrogen peroxide (R06957, EC 1.2.3.14). Catalysed by abscisic-aldehyde oxidase: 117630916.

Reaction sequence 2
1. Lycopene <=> delta-Carotene (R06963, EC 5.5.1.18). Catalysed by lycopene epsilon-cyclase: 117634176.
2. delta-Carotene <=> alpha-Carotene (R06962, EC 5.5.1.19). Catalysed by lycopene beta-cyclase: 117634163.
3. alpha-Carotene => Zeinoxanthin. alpha-Carotene + 2 Reduced ferredoxin + H+ + Oxygen <=> Zeinoxanthin + 2 Oxidized ferredoxin + H2O (R07530, EC 1.14.15.24, 1.14.-.-). Catalysed by beta-carotene 3-hydroxylase: 117619478, 117627907; beta-ring hydroxylase: 117630067.
4. Zeinoxanthin => Lutein. Zeinoxanthin + [Reduced NADPH---hemoprotein reductase] + Oxygen <=> Lutein + [Oxidized NADPH---hemoprotein reductase] + H2O (R07531, EC 1.14.14.158). Catalysed by carotenoid epsilon hydroxylase: 117635766.

Reaction sequence 3
1. Violaxanthin => Antheraxanthin. Violaxanthin + Ascorbate <=> Antheraxanthin + Dehydroascorbate + H2O (R07178, EC 1.23.5.1). Catalysed by violaxanthin de-epoxidase: 117632799.
2. Antheraxanthin => Zeaxanthin. Antheraxanthin + Ascorbate <=> Zeaxanthin + Dehydroascorbate + H2O (R07179, EC 1.23.5.1). Catalysed by violaxanthin de-epoxidase: 117632799.
3. Zeaxanthin => Antheraxanthin. Zeaxanthin + 2 Reduced ferredoxin + 2 H+ + Oxygen <=> Antheraxanthin + 2 Oxidized ferredoxin + H2O (R06946, EC 1.14.15.21). Catalysed by zeaxanthin epoxidase: 117617273, 117618697, 117634023.
4. Antheraxanthin => Violaxanthin. Antheraxanthin + 2 Reduced ferredoxin + 2 H+ + Oxygen <=> Violaxanthin + 2 Oxidized ferredoxin + H2O (R06947, EC 1.14.15.21). Catalysed by zeaxanthin epoxidase: 117617273, 117618697, 117634023.

Reaction sequence 4
1. Lycopene <=> gamma-Carotene (R05341, EC 5.5.1.19). Catalysed by lycopene beta-cyclase: 117634163.
2. gamma-Carotene <=> beta-Carotene (R03824, EC 5.5.1.19). Catalysed by lycopene beta-cyclase: 117634163.
3. beta-Carotene => beta-Cryptoxanthin. beta-Carotene + 2 Reduced ferredoxin + H+ + Oxygen <=> beta-Cryptoxanthin + 2 Oxidized ferredoxin + H2O (R07558, EC 1.14.15.24, 1.14.-.-). Catalysed by beta-carotene 3-hydroxylase: 117619478, 117627907; beta-ring hydroxylase: 117630067.
4. beta-Cryptoxanthin => Zeaxanthin. beta-Cryptoxanthin + 2 Reduced ferredoxin + H+ + Oxygen <=> Zeaxanthin + 2 Oxidized ferredoxin + H2O (R07559, EC 1.14.15.24, 1.14.-.-). Catalysed by beta-carotene 3-hydroxylase: 117619478, 117627907; beta-ring hydroxylase: 117630067.

Reaction sequence 5 (genes listed for only part of it)
1. Geranylgeranyl diphosphate => Prephytoene diphosphate. 2 Geranylgeranyl diphosphate <=> Diphosphate + Prephytoene diphosphate (R02065, EC 2.5.1.32). Catalysed by 15-cis-phytoene synthase: 117621014, 117622483, 117631451.
2. Prephytoene diphosphate => 15-cis-Phytoene. Prephytoene diphosphate <=> Diphosphate + 15-cis-Phytoene (R04218, EC 2.5.1.32). Catalysed by 15-cis-phytoene synthase: 117621014, 117622483, 117631451.
3. 15-cis-Phytoene => 15,9'-dicis-Phytofluene. 15-cis-Phytoene + Plastoquinone <=> 15,9'-dicis-Phytofluene + Plastoquinol (R09653, EC 1.3.5.5). Catalysed by 15-cis-phytoene desaturase: 117635990.
4. 15,9'-dicis-Phytofluene => 9,15,9'-tricis-zeta-Carotene. 15,9'-dicis-Phytofluene + Plastoquinone <=> 9,15,9'-tricis-zeta-Carotene + Plastoquinol (R09654, EC 1.3.5.5). Catalysed by 15-cis-phytoene desaturase: 117635990.
5. 9,15,9'-tricis-zeta-Carotene => 9,9'-dicis-zeta-Carotene. Reaction R09655.
6. 9,9'-dicis-zeta-Carotene => 7,9,9'-tricis-Neurosporene. 9,9'-dicis-zeta-Carotene + Quinone <=> 7,9,9'-tricis-Neurosporene + Hydroquinone (R09656, EC 1.3.5.6). Catalysed by zeta-carotene desaturase: 117632924.
7. 7,9,9'-tricis-Neurosporene => 7,9,7',9'-tetracis-Lycopene. 7,9,9'-tricis-Neurosporene + Quinone <=> 7,9,7',9'-tetracis-Lycopene + Hydroquinone (R09658, EC 1.3.5.6). Catalysed by zeta-carotene desaturase: 117632924.
8. 7,9,7',9'-tetracis-Lycopene <=> Lycopene (R07512, EC 5.2.1.13). Catalysed by prolycopene isomerase: 117636179.
9. From the product of step 2: 15-cis-Phytoene => all-trans-Phytofluene. Reaction R09692.
10. all-trans-Phytofluene => all-trans-zeta-Carotene. all-trans-Phytofluene + Acceptor <=> all-trans-zeta-Carotene + Reduced acceptor (R04787, EC 1.3.5.5). Catalysed by 15-cis-phytoene desaturase: 117635990.
11. all-trans-zeta-Carotene => all-trans-Neurosporene. all-trans-zeta-Carotene + Reduced acceptor + Oxygen <=> all-trans-Neurosporene + 2 H2O + Acceptor (R04798, EC 1.3.5.6). Catalysed by zeta-carotene desaturase: 117632924.
12. all-trans-Neurosporene => Lycopene. all-trans-Neurosporene + Reduced acceptor + Oxygen <=> Lycopene + Acceptor + 2 H2O (R04800, EC 1.3.5.6). Catalysed by zeta-carotene desaturase: 117632924.

Further reactions
- Canthaxanthin => Phoenicoxanthin. Canthaxanthin + 2 Reduced ferredoxin + H+ + Oxygen <=> Phoenicoxanthin + 2 Oxidized ferredoxin + H2O (R07568, EC 1.14.15.24). Catalysed by beta-carotene 3-hydroxylase: 117619478, 117627907.
- Phoenicoxanthin => Astaxanthin. Phoenicoxanthin + 2 Reduced ferredoxin + H+ + Oxygen <=> Astaxanthin + 2 Oxidized ferredoxin + H2O (R07572, EC 1.14.15.24). Catalysed by beta-carotene 3-hydroxylase: 117619478, 117627907.
- Prephytoene diphosphate => 15-cis-Phytoene. Prephytoene diphosphate <=> all-trans-Phytoene + Diphosphate (R07270, EC 2.5.1.32). Catalysed by 15-cis-phytoene synthase: 117621014, 117622483, 117631451.
- 15-cis-Phytoene => all-trans-Phytofluene. all-trans-Phytoene + Acceptor <=> all-trans-Phytofluene + Reduced acceptor (R04786, EC 1.3.5.5). Catalysed by 15-cis-phytoene desaturase: 117635990.
- all-trans-Neurosporene <=> beta-Zeacarotene (R04801, EC 5.5.1.19). Catalysed by lycopene beta-cyclase: 117634163.
- beta-Zeacarotene <=> 7,8-Dihydro-beta-carotene (R07856, EC 5.5.1.19). Catalysed by lycopene beta-cyclase: 117634163.
- Abscisate => 8'-Hydroxyabscisate. Abscisate + [Reduced NADPH---hemoprotein reductase] + Oxygen <=> 8'-Hydroxyabscisate + [Oxidized NADPH---hemoprotein reductase] + H2O (R07202, EC 1.14.14.137). Catalysed by (+)-abscisic acid 8'-hydroxylase: 117628432, 117631366, 117635422, 117636232, 117637122.
- Abscisate => Abscisic acid glucose ester. Abscisate + UDP-glucose <=> Abscisic acid glucose ester + UDP (R07575, EC 2.4.1.263). Catalysed by abscisate beta-glucosyltransferase: 117637347, 117638506.
- delta-Carotene <=> epsilon-Carotene (R07840, EC 5.5.1.18). Catalysed by lycopene epsilon-cyclase: 117634176.
- alpha-Carotene => alpha-Cryptoxanthin. alpha-Carotene + [Reduced NADPH---hemoprotein reductase] + Oxygen <=> alpha-Cryptoxanthin + [Oxidized NADPH---hemoprotein reductase] + H2O (R07850, EC 1.14.14.158). Catalysed by carotenoid epsilon hydroxylase: 117635766.
- alpha-Cryptoxanthin => Lutein. alpha-Cryptoxanthin + 2 Reduced ferredoxin + H+ + Oxygen <=> Lutein + 2 Oxidized ferredoxin + H2O (R07851, EC 1.14.15.24). Catalysed by beta-carotene 3-hydroxylase: 117619478, 117627907.
- beta-Carotene <=> 9-cis-beta-Carotene (R10282, EC 5.2.1.14). Catalysed by beta-carotene isomerase: 117637393.
- 9-cis-beta-Carotene => 9-cis-10'-Apo-beta-carotenal. 9-cis-beta-Carotene + Oxygen <=> 9-cis-10'-Apo-beta-carotenal + beta-Ionone (R10557, EC 1.13.11.68). Catalysed by 9-cis-beta-carotene 9',10'-cleaving dioxygenase: 117618189, 117619460.
- 9-cis-10'-Apo-beta-carotenal => Carlactone. 9-cis-10'-Apo-beta-carotenal + 2 Oxygen <=> Carlactone + (2E,4E,6E)-7-Hydroxy-4-methylhepta-2,4,6-trienal (R10558, EC 1.13.11.69). Catalysed by carlactone synthase / all-trans-10'-apo-beta-carotenal 13,14-cleaving dioxygenase: 117615262.
- (11R)-Carlactonoic acid => (11R)-Methyl carlactonoate. (11R)-Carlactonoic acid + S-Adenosyl-L-methionine <=> (11R)-Methyl carlactonoate + S-Adenosyl-L-homocysteine (R13561, EC 2.1.1.-). Catalysed by carlactonoate methyltransferase: 117634417.
- Echinenone => 3'-Hydroxyechinenone. Echinenone + 2 Reduced ferredoxin + H+ + Oxygen <=> 3'-Hydroxyechinenone + 2 Oxidized ferredoxin + H2O (R07561, EC 1.14.15.24). Catalysed by beta-carotene 3-hydroxylase: 117619478, 117627907.
- 3'-Hydroxyechinenone => Adonixanthin. 3'-Hydroxyechinenone + 2 Reduced ferredoxin + H+ + Oxygen <=> Adonixanthin + 2 Oxidized ferredoxin + H2O (R07569, EC 1.14.15.24). Catalysed by beta-carotene 3-hydroxylase: 117619478, 117627907.
- Echinenone => 3-Hydroxyechinenone. Echinenone + 2 Reduced ferredoxin + H+ + Oxygen <=> 3-Hydroxyechinenone + 2 Oxidized ferredoxin + H2O (R07562, EC 1.14.15.24). Catalysed by beta-carotene 3-hydroxylase: 117619478, 117627907.
- 3-Hydroxyechinenone => Adonixanthin. 3-Hydroxyechinenone + 2 Reduced ferredoxin + H+ + Oxygen <=> Adonixanthin + 2 Oxidized ferredoxin + H2O (R07570, EC 1.14.15.24). Catalysed by beta-carotene 3-hydroxylase: 117619478, 117627907.
- Violaxanthin <=> Capsorubin (R07320, EC 5.3.99.8). Catalysed by capsanthin/capsorubin synthase: 117632615, 117632645, 117633234.
- Antheraxanthin <=> Capsanthin (R07321, EC 5.3.99.8). Catalysed by capsanthin/capsorubin synthase: 117632615, 117632645, 117633234.

This pathway is Carotenoid biosynthesis - Prunus dulcis (almond).
KEGG pathway pdul00906
Class: Metabolism > Metabolism of terpenoids and polyketides

Modules complete in this genome
- Abscisic acid biosynthesis, plants, 9'-cis-neoxanthin/9-cis-violaxanthin => abscisic acid (M00372)
- Lutein biosynthesis, plants, lycopene => lutein (M01040)
- Xanthophyll cycle (M01046)
- Zeaxanthin biosynthesis, lycopene => beta-carotene => zeaxanthin (M01045)
